Citrate cycle (TCA cycle) in Bacillus massilinigeriensis
Subsystem of 1805475.3 (emmamglass/ProbioticsAndWomensHealth), a genome-scale metabolic model of Bacillus massilinigeriensis. It holds 13 reactions and 18 genes.
The model file names no subsystems; reactions are grouped by the subsystem or pathway that their identifiers have in BiGG, VMH, KEGG or MetaCyc, so a group may be only a fragment of its pathway.
The model names genes by KEGG entries, such as ccv:CCV52592_0433. These are probably homologs, not this organism's own genes.

- L-Malate <=> Fumarate + H2O in the cytosol. Fumarate Hydratase (EC 4.2.1.2), encoded by ccv:CCV52592_0433 or bon:A361_05760.
- Succinate + Q <=> Fumarate + QH2 in the cytosol. Complex_II (EC 1.3.5.1), encoded by bmet:BMMGA3_12825 or bmet:BMMGA3_12835 or pagc:BEE12_20075 or bon:A361_21940 or amt:Amet_3863 or caba:SBC2_75270 or lpd:AYR62_15150.
- ATP + Pyruvate + H2CO3 => Oxaloacetate + ADP + Phosphate + H+ in the cytosol. Pyruvic Carboxylase (EC 6.4.1.1), encoded by bmet:BMMGA3_05430.
- H2O + Acetyl-CoA + Oxaloacetate => CoA + H+ + Citrate in the cytosol. Citrate Synthase (EC 2.3.3.1, 2.3.3.16, 2.3.3.3), encoded by bmet:BMMGA3_13060.
- Citrate <=> H2O + cis-Aconitate in the cytosol. Aconitate Hydratase (EC 4.2.1.3, 4.2.1.4), encoded by bmet:BMMGA3_07255.
- cis-Aconitate + H2O <=> Isocitrate in the cytosol. Aconitate Hydratase, Cytoplasmic, Putative / Citrate Hydro-Lyase/Aconitase, Putative (EC 4.2.1.3), encoded by bmet:BMMGA3_07255.
- NADP + Isocitrate <=> NADPH + H+ + Oxalosuccinate in the cytosol. Isocitrate:Nadp+ Oxidoreductase (EC 1.1.1.42), encoded by bmet:BMMGA3_13055.
- Oxalosuccinate + H+ => CO2 + 2-Oxoglutarate in the cytosol. IDH (ambiguous) (EC 1.1.1.42, 4.1.1.-), encoded by bmet:BMMGA3_13055.
- 2-Oxoglutarate + TPP + H+ => 3-Carboxy-1-hydroxypropyl-ThPP + CO2 in the cytosol. 2-Oxoglutarate Dehydrogenase E1 Component, Putative / Oxoglutarate Decarboxylase, Putative / Alpha-Ketoglutaric Dehydrogenase, Putative (EC 1.2.4.2), encoded by bif:N288_12450.
- 3-Carboxy-1-hydroxypropyl-ThPP + Enzyme N6-(lipoyl)lysine <=> TPP + S-Succinyldihydrolipoamide-E in the cytosol. 2-oxoglutarate dehydrogenase E1 component, putative / oxoglutarate decarboxylase, putative / alpha-ketoglutaric dehydrogenase, putative (EC 1.2.4.2), encoded by bif:N288_12450.
- Succinyl-CoA + Dihydrolipoamide-E <=> S-Succinyldihydrolipoamide-E + CoA in the cytosol. 2-oxoacid dehydrogenase family protein (EC 2.3.1.61), encoded by bif:N288_12445.
- NAD + L-Malate <=> NADH + Oxaloacetate + H+ in the cytosol. Malate Dehydrogenase (Nad) (EC 1.1.1.299, 1.1.1.37), encoded by bmet:BMMGA3_13050.
- ATP + CoA + Succinate <=> ADP + Phosphate + Succinyl-CoA in the cytosol. Succinate Thiokinase (EC 6.2.1.5), encoded by nmk:CHR53_09615 or bthv:CQJ30_08185.

Genes: bmet:BMMGA3_07255, ccv:CCV52592_0433, bon:A361_05760, bmet:BMMGA3_05430, nmk:CHR53_09615, bthv:CQJ30_08185, bmet:BMMGA3_12825, bmet:BMMGA3_12835, pagc:BEE12_20075, bon:A361_21940, amt:Amet_3863, caba:SBC2_75270, lpd:AYR62_15150, bmet:BMMGA3_13060, bmet:BMMGA3_13055, bif:N288_12445, bmet:BMMGA3_13050, bif:N288_12450